L-phenylalanine biosynthesis in Pasteurella felis

Class: Amino-acid biosynthesis. Proteins placed by automatic annotation (unreviewed entries).

Sub-pathway: phenylpyruvate from prephenate
Step 1 of 1: prephenate dehydratase (EC 4.2.1.51); chorismate mutase (EC 5.4.99.5). Genes: B0188_09125 (A0A1T0AWL5)
  prephenate + H(+) = 3-phenylpyruvate + CO2 + H2O [RHEA:21648]
  chorismate = prephenate [RHEA:13897]
